Pathway: Novobiocin biosynthesis - Comamonas aquatica
KEGG pathway caqt00401
Organism: Comamonas aquatica (Prokaryotes > Bacteria > Betaproteobacteria > Comamonas)
Projected from a reference pathway through KEGG orthologs, so not all of it need apply to this organism.
Class: Metabolism > Biosynthesis of other secondary metabolites

[Reactions]
L-Tyrosine <=> 3-(4-Hydroxyphenyl)pyruvate. L-Tyrosine + 2-Oxoglutarate <=> 3-(4-Hydroxyphenyl)pyruvate + L-Glutamate (R00734, EC 2.6.1.57, 2.6.1.9). Catalysed by histidinol-phosphate aminotransferase: KAQ61_00560, KAQ61_10220; aromatic-amino-acid transaminase: KAQ61_06145.
Prephenate => 3-(4-Hydroxyphenyl)pyruvate. Prephenate + NAD+ <=> 3-(4-Hydroxyphenyl)pyruvate + CO2 + NADH + H+ (R01728, EC 1.3.1.12). Catalysed by prephenate dehydrogenase: KAQ61_05170.
